A KEGG organism pathway
Organism: Pseudogemmobacter blasticus (Prokaryotes > Bacteria > Alphaproteobacteria > Pseudogemmobacter)
Projected from a reference pathway through KEGG orthologs, so not all of it need apply to this organism.

## Reactions
- Malonyl-CoA + Acyl-carrier protein => Malonyl-[acyl-carrier protein]. Malonyl-CoA + Acyl-carrier protein <=> CoA + Malonyl-[acyl-carrier protein] (R01626, EC 2.3.1.39). Catalysed by [acyl-carrier-protein] S-malonyltransferase: B6K69_01755, B6K69_10545.
- Apo-[acyl-carrier protein] => Acyl-carrier protein. CoA + Apo-[acyl-carrier protein] <=> Adenosine 3',5'-bisphosphate + Acyl-carrier protein (R01625, EC 2.7.8.7). Catalysed by holo-[acyl-carrier protein] synthase: B6K69_12705.

## Other genes on the map
- B6K69_01365: phosphopantetheine-binding protein [K02078]
- B6K69_01765: acyl carrier protein [K02078]

This pathway is Mycolic acid biosynthesis - Pseudogemmobacter blasticus.
KEGG pathway rbl00074
Class: Metabolism > Lipid metabolism
